Pathway: Hedgehog signaling pathway - Dryobates pubescens (Downy woodpecker)
KEGG pathway dpub04340
Organism: Dryobates pubescens (Downy woodpecker) (Eukaryotes > Animals > Birds > other Telluraves)
Genes are placed on KEGG's reference pathway by orthology. The organism may not use every step.
Class: Environmental Information Processing > Signal transduction

Interactions and regulation (reference wiring, genes placed by orthology):
- Key: -> activation, -| inhibition, => induced expression, =| repressed expression, --- binding, -+- dissociation, ..> indirect effect, -/- lost interaction, ... state change.
- PTCH1/PTCH2 -| SMO
- GPR161 -> 3',5'-Cyclic AMP
- 3',5'-Cyclic AMP -> PRKACB
- PRKACB --- CSNK1A1 group (CSNK1A1, CSNK1G1, CSNK1G3, CSNK1G2, CSNK1D, CSNK1E); GSK3B
- PRKACB -> GLI1/GLI2/GLI3 (phosphorylation)
- GLI1/GLI2/GLI3 --- SUFU; KIF7
- IHH/SHH --- DISP1
- HHATL -| HHAT
- IQCE --- the complex of EFCAB7 + EVC/EVC2
- KIF3A -> GLI1/GLI2/GLI3
- HHIP -| IHH/SHH
- IHH/SHH -> PTCH1/PTCH2; LRP2/BOC
- PTCH1/PTCH2 --- LRP2/BOC
- MGRN1 -| SMO
- MOSMO -| SMO
- EVC/EVC2 --- SMO
- SMO -| PRKACB
- GRK2/GRK3 --- CSNK1A1 group
- GRK2/GRK3 -> SMO
- CSNK1A1 group -> SMO (phosphorylation)
- GLI1/GLI2/GLI3 =| GLI1/GLI2/GLI3; PTCH1/PTCH2; HHIP; CCND1/CCND2; BCL2
- CUL1 --- FBXW11/BTRC
- The complex of CUL1 + FBXW11/BTRC ubiquitinates GLI1/GLI2/GLI3
- SMURF1/SMURF2 ubiquitinates PTCH1/PTCH2
- The complex of CUL3 + SPOP/SPOPL ubiquitinates SUFU
- CUL3 --- SPOP/SPOPL
- The complex of SPOP/SPOPL + CUL3 ubiquitinates GLI1/GLI2/GLI3
- GLI1/GLI2/GLI3 => GLI1/GLI2/GLI3; PTCH1/PTCH2; HHIP; CCND1/CCND2; BCL2

Genes:
- PTCH1 (104298786): protein patched homolog 1 [K06225]
- PTCH2 (104301624): protein patched homolog 2 [K11101]
- SMO (104299996): smoothened homolog [K06226]
- GPR161 (104306892): G-protein coupled receptor 161 [K08439]
- PRKACB (104300085): cAMP-dependent protein kinase catalytic subunit beta isoform X1 [K04345; EC 2.7.11.11]
- CSNK1A1 (104304024): casein kinase I isoform alpha [K08957; EC 2.7.11.1]
- CSNK1G1 (104298385): casein kinase I isoform gamma-1 [K08958; EC 2.7.11.1]
- CSNK1G3 (104300373): casein kinase I isoform gamma-3 isoform X1 [K08958; EC 2.7.11.1]
- CSNK1G2 (104308381): casein kinase I isoform gamma-2 [K08958; EC 2.7.11.1]
- CSNK1D (104297891): casein kinase I isoform delta isoform X1 [K08959; EC 2.7.11.1]
- CSNK1E (104302024): casein kinase I isoform epsilon [K08960; EC 2.7.11.1]
- GSK3B (104305652): glycogen synthase kinase-3 beta isoform X1 [K03083; EC 2.7.11.26]
- GLI1 (104304833): zinc finger protein GLI1-like [K16797]
- GLI2 (104309767): zinc finger protein GLI2 [K16798]
- GLI3 (104304043): transcriptional activator GLI3 [K06230]
- SUFU (104307096): suppressor of fused homolog [K06229]
- KIF7 (104303350): LOW QUALITY PROTEIN: kinesin-like protein KIF7 [K18806]
- HHIP (104296881): LOW QUALITY PROTEIN: hedgehog-interacting protein [K06231]
- CCND1 (104297509): G1/S-specific cyclin-D1 [K04503]
- CCND2 (104301122): G1/S-specific cyclin-D2 [K10151]
- BCL2 (104304231): apoptosis regulator Bcl-2 [K02161]
- CUL1 (104298260): cullin-1 [K03347]
- FBXW11 (104301877): F-box/WD repeat-containing protein 11 [K03362]
- BTRC (104307089): F-box/WD repeat-containing protein 1A [K03362]
- HHAT (104296752): protein-cysteine N-palmitoyltransferase HHAT [K24678; EC 2.3.1.-]
- HHATL (104298095): protein-cysteine N-palmitoyltransferase HHAT-like protein [K24679]
- SHH (104298543): sonic hedgehog protein [K11988]
- IHH (104309800): indian hedgehog protein [K11989]
- DISP1 (104300885): protein dispatched homolog 1 [K24680]
- SCUBE2 (104304423): signal peptide, CUB and EGF-like domain-containing protein 2 [K24706]
- BOC (104306973): brother of CDO isoform X1 [K20020]
- LRP2 (104304741): low-density lipoprotein receptor-related protein 2 [K06233]
- MOSMO (104299589): uncharacterized protein C16orf52 homolog [K23663]
- MGRN1 (104300275): E3 ubiquitin-protein ligase MGRN1 [K10604; EC 2.3.2.27]
- SMURF1 (104297655): E3 ubiquitin-protein ligase SMURF1 [K04678; EC 2.3.2.26]
- SMURF2 (104302195): E3 ubiquitin-protein ligase SMURF2 [K04678; EC 2.3.2.26]
- GRK2 (104304459): LOW QUALITY PROTEIN: beta-adrenergic receptor kinase 1 [K00910; EC 2.7.11.15]
- GRK3 (104308433): beta-adrenergic receptor kinase 2 [K00910; EC 2.7.11.15]
- EVC (104303557): ellis-van Creveld syndrome protein [K19605]
- EVC2 (104303591): limbin [K19608]
- EFCAB7 (104308770): EF-hand calcium-binding domain-containing protein 7 [K23852]
- IQCE (104297723): IQ domain-containing protein E [K24677]
- KIF3A (104297036): kinesin-like protein KIF3A [K10394]
- CUL3 (104297635): cullin-3 isoform X1 [K03869]
- SPOP (104299910): speckle-type POZ protein [K10523]
- SPOPL (104306701): speckle-type POZ protein-like isoform X1 [K10523]
